Pathway: Spliceosome - Molothrus ater (brown-headed cowbird)
KEGG pathway mate03040
Organism: Molothrus ater (brown-headed cowbird) (Eukaryotes > Animals > Birds > Passeriformes)
The steps and any description are KEGG's general ones. This genome's genes are matched to them by orthology.
Only part of this genome's gene assignments is listed here.
Class: Genetic Information Processing > Transcription

Genes
- HSPA8 (118695765): heat shock 70kDa protein 1/6/8 [K03283]
- SNW1 (118687464): SNW domain-containing protein 1 [K06063]
- PPIE (118695481): peptidyl-prolyl isomerase E (cyclophilin E) [K09564; EC 5.2.1.8]
- PRPF19 (118687643): pre-mRNA-processing factor 19 [K10599; EC 2.3.2.27]
- SNRPB (118694567): small nuclear ribonucleoprotein B and B' [K11086]
- SNRPD1 (118696866): small nuclear ribonucleoprotein D1 [K11087]
- SNRPA1 (118690962): U2 small nuclear ribonucleoprotein A' [K11092]
- SNRPB2 (118685369): U2 small nuclear ribonucleoprotein B'' [K11094]
- SNRPD2 (118701178): small nuclear ribonucleoprotein D2 [K11096]
- SNRPE (118696458): small nuclear ribonucleoprotein E [K11097]
- SNRPF (118698427): small nuclear ribonucleoprotein F [K11098]
- LSM3 (118691643): U6 snRNA-associated Sm-like protein LSm3 [K12622]
- LSM4 (118697032): U6 snRNA-associated Sm-like protein LSm4 [K12623]
- LSM5 (118699731): U6 snRNA-associated Sm-like protein LSm5 [K12624]
- LSM6 (118686768): U6 snRNA-associated Sm-like protein LSm6 [K12625]
- LSM7 (118696870): U6 snRNA-associated Sm-like protein LSm7 [K12626]
- LSM8 (118698255): U6 snRNA-associated Sm-like protein LSm8 [K12627]
- PRPF4 (118693523): U4/U6 small nuclear ribonucleoprotein PRP4 [K12662]
- PPIL1 (118696447): peptidyl-prolyl cis-trans isomerase-like 1 [K12733; EC 5.2.1.8]
- HNRNPA3 (118688732): heterogeneous nuclear ribonucleoprotein A1/A3 [K12741]
- HNRNPA1 (118701422): heterogeneous nuclear ribonucleoprotein A1/A3 [K12741]
- DHX38 (118691051): pre-mRNA-splicing factor ATP-dependent RNA helicase DHX38/PRP16 [K12815; EC 5.6.2.6]
- DHX8 (118696729): ATP-dependent RNA helicase DHX8/PRP22 [K12818; EC 5.6.2.6]
- DHX15 (118686520): pre-mRNA-splicing factor ATP-dependent RNA helicase DHX15/PRP43 [K12820; EC 5.6.2.6]
- PRPF40A (118688643): pre-mRNA-processing factor 40 [K12821]
- DDX5 (118693628): probable ATP-dependent RNA helicase DDX5 isoform X1 [K12823; EC 5.6.2.7]
- TCERG1 (118692016): transcription elongation regulator 1 [K12824]
- SF3A1 (118693071): splicing factor 3A subunit 1 [K12825]
- SF3A2 (118697072): splicing factor 3A subunit 2 [K12826]
- SF3A3 (118695593): splicing factor 3A subunit 3 [K12827]
- SF3B1 (118688702): splicing factor 3B subunit 1 [K12828]
- SF3B3 (118691171): splicing factor 3B subunit 3 [K12830]
- SF3B4 (118695966): splicing factor 3B subunit 4 [K12831]
- SF3B5 (118685575): splicing factor 3B subunit 5 [K12832]
- SF3B6 (118684760): pre-mRNA branch site protein p14 [K12833]
- PHF5A (118698418): PHD finger-like domain-containing protein 5A [K12834]
- DDX42 (118696730): ATP-dependent RNA helicase DDX42 [K12835; EC 5.6.2.7]
- U2AF1 (118688678): splicing factor U2AF 35 kDa subunit [K12836]
- SMNDC1 (118688519): survival of motor neuron-related-splicing factor 30 [K12839]
- RBM17 (118698130): splicing factor 45 [K12840]
- CHERP (118696983): calcium homeostasis endoplasmic reticulum protein [K12841]
- U2SURP (118690079): U2-associated protein SR140 [K12842]
- PRPF3 (118695950): U4/U6 small nuclear ribonucleoprotein PRP3 [K12843]
- SNU13 (118697787): U4/U6 small nuclear ribonucleoprotein SNU13 [K12845]
- SNRNP27 (118695353): U4/U6.U5 tri-snRNP-associated protein 3 [K12846]
- USP39 (118695345): U4/U6.U5 tri-snRNP-associated protein 2 [K12847]
- ZMAT2 (118692012): U4/U6.U5 tri-snRNP component SNU23 [K12848]
- PRPF38A (118689830): pre-mRNA-splicing factor 38A [K12849]
- PRPF38B (118689357): pre-mRNA-splicing factor 38B [K12850]
- EFTUD2 (118696670): 116 kDa U5 small nuclear ribonucleoprotein component [K12852]
- SNRNP200 (118695176): pre-mRNA-splicing helicase BRR2 [K12854; EC 5.6.2.6]
- PRPF6 (118694554): pre-mRNA-processing factor 6 [K12855]
- PRPF8 (118694096): pre-mRNA-processing factor 8 [K12856]
- CDC5L (118684925): pre-mRNA-splicing factor CDC5/CEF1 [K12860]
- BCAS2 (118696431): pre-mRNA-splicing factor SPF27 [K12861]
- CWC15 (118688762): protein CWC15 [K12863]
- CTNNBL1 (118694639): beta-catenin-like protein 1 [K12864]
- ISY1 (118700321): pre-mRNA-splicing factor ISY1 [K12870]
- BUD31 (118692802): bud site selection protein 31 [K12873]
- AQR (118687187): intron-binding protein aquarius [K12874]
- RBM8A (118696021): RNA-binding protein 8A [K12876]
- MAGOH (118689367): protein mago nashi [K12877]
- THOC1 (118695600): THO complex subunit 1 [K12878]
- THOC2 (118698521): THO complex subunit 2 [K12879]
- THOC3 (118691918): THO complex subunit 3 [K12880]
- ALYREF (118693887): THO complex subunit 4 [K12881]
- NCBP1 (118699555): nuclear cap-binding protein subunit 1 [K12882]
- NCBP2 (118689958): nuclear cap-binding protein subunit 2 [K12883]
- 118698822: nuclear cap-binding protein subunit 2 [K12883]
- RBMX (118698649): heterogeneous nuclear ribonucleoprotein G [K12885]
- SRSF1 (118694119): serine/arginine-rich splicing factor 1 [K12890]
- SRSF3 (118696269): serine/arginine-rich splicing factor 3 [K12892]
- 118686897: serine/arginine-rich splicing factor 4/5/6 [K12893]
- SRSF5 (118686948): serine/arginine-rich splicing factor 4/5/6 [K12893]
- SRSF6 (118694739): serine/arginine-rich splicing factor 4/5/6 [K12893]
- SRSF4 (118695532): serine/arginine-rich splicing factor 4/5/6 [K12893]
- TRA2B (118690015): transformer-2 protein [K12897]
- TRA2A (118695566): transformer-2 protein [K12897]
- EIF4A3 (118684603): ATP-dependent RNA helicase [K13025; EC 5.6.2.7]
- THOC5 (118692873): THO complex subunit 5 [K13174]
- THOC7 (118691576): THO complex subunit 7 [K13176]
- CASC3 (118696665): protein CASC3 [K14323]
- 118686278: splicing factor YJU2 [K28527]
- YJU2 (118697019): splicing factor YJU2 [K28527]
